Tetrahydrofolate interconversion in Pigmentiphaga humi

Class: One-carbon metabolism. Proteins placed by automatic annotation (unreviewed entries).

Member: glycine hydroxymethyltransferase (EC 2.1.2.1). Genes: glyA2 (PIGHUM_01477, A0A3P4B2M9)
  (6R)-5,10-methylene-5,6,7,8-tetrahydrofolate + glycine + H2O = (6S)-5,6,7,8-tetrahydrofolate + L-serine [RHEA:15481]
Member: methylenetetrahydrofolate reductase (NADH) (EC 1.5.1.54); methylenetetrahydrofolate reductase [NAD(P)H] (EC 1.5.1.20). Genes: metF (PIGHUM_00102, A0A3P4AYZ4), PIGHUM_04001 (A0A3P4B8G0)
  (6S)-5-methyl-5,6,7,8-tetrahydrofolate + NAD(+) = (6R)-5,10-methylene-5,6,7,8-tetrahydrofolate + NADH + H(+) [RHEA:19821]
Member: methylenetetrahydrofolate dehydrogenase (NADP(+)) (EC 1.5.1.5); methenyltetrahydrofolate cyclohydrolase (EC 3.5.4.9). Genes: folD_1 (PIGHUM_01647, A0A3P4AZV7)
  (6R)-5,10-methylene-5,6,7,8-tetrahydrofolate + NADP(+) = (6R)-5,10-methenyltetrahydrofolate + NADPH [RHEA:22812]
  (6R)-5,10-methenyltetrahydrofolate + H2O = (6R)-10-formyltetrahydrofolate + H(+) [RHEA:23700]
Member: methenyltetrahydrofolate cyclohydrolase (EC 3.5.4.9); methylenetetrahydrofolate dehydrogenase (NADP(+)) (EC 1.5.1.5). Genes: folD_2 (PIGHUM_04000, A0A3P4B6J3)
  (6R)-5,10-methenyltetrahydrofolate + H2O = (6R)-10-formyltetrahydrofolate + H(+) [RHEA:23700]
  (6R)-5,10-methylene-5,6,7,8-tetrahydrofolate + NADP(+) = (6R)-5,10-methenyltetrahydrofolate + NADPH [RHEA:22812]
